Organism: Williamsoniiplasma luminosum. Proteins placed by automatic annotation (unreviewed entries).

Sub-pathway: carbamoyl phosphate from L-arginine
Step 1 of 2: arginine deiminase (EC 3.5.3.6). Genes: arcA (ELUMI_v1c02250, A0A2K8NSY3)
  L-arginine + H2O = L-citrulline + NH4(+) [RHEA:19597]

Pathway: L-arginine degradation via ADI pathway (amino-acid degradation) in Williamsoniiplasma luminosum.
